1307443.5 (emmamglass/ProbioticsAndWomensHealth): Glycine, serine and threonine metabolism
Organism: Fusobacterium hwasookii ChDC F206
17 reactions and 19 genes.
The model file names no subsystems; reactions are grouped by the subsystem or pathway that their identifiers have in BiGG, VMH, KEGG or MetaCyc, so a group may be only a fragment of its pathway.
The model names genes by KEGG entries, such as fhw:RN87_06595. These are probably homologs, not this organism's own genes.

1. Homoserine Dehydrogenase (rxn27933_c), EC 1.1.1.3
   L-Homoserine + NAD <=> L-Aspartate4-semialdehyde + NADH + H+  (cytosol)
   Genes: fhw:RN87_06595

2. Homoserine Dehydrogenase (rxn27932_c), EC 1.1.1.3
   NADP + L-Homoserine <=> NADPH + H+ + L-Aspartate4-semialdehyde  (cytosol)
   Genes: fhw:RN87_06595

3. Aspartate-Semialdehyde Dehydrogenase (rxn33374_c), EC 1.2.1.11
   4-Phospho-L-aspartate + NADPH + H+ <=> NADP + Phosphate + L-Aspartate4-semialdehyde  (cytosol)
   Genes: kci:CKCE_0405 or fhw:RN87_06580

4. ATP:L-homoserine O-phosphotransferase (rxn38153_c), EC 2.7.1.39
   ATP + L-Homoserine => O-Phospho-L-homoserine + ADP + H+  (cytosol)
   Genes: hsw:Hsw_PA0101 or fhw:RN87_06585 or fhw:RN87_06785

5. O-Phospho-L-homoserine phospho-lyase (adding water) (rxn31088_c), EC 4.2.3.1, 4.2.99.2
   H2O + O-Phospho-L-homoserine => L-Threonine + Phosphate  (cytosol)
   Genes: fhw:RN87_06590 or fln:FLA_4340

6. L-serine dehydratase (rxn30143_c), EC 4.3.1.19
   L-Threonine => NH3 + 2-Oxobutyrate  (cytosol)
   Genes: fhw:RN87_01980 or fhw:RN87_04700

7. Threonine Aldolase (rxn35214_c), EC 4.1.2.5
   L-Threonine <=> Glycine + Acetaldehyde  (cytosol)
   Genes: fhw:RN87_07310

8. Rxn0-5234.M.Chlamyexp.L-Allo-Threonine (rxn38981_c), EC 4.1.2.48, 4.1.2.49, 4.1.2.5
   L-Allothreonine <=> Glycine + Acetaldehyde  (cytosol)
   Genes: fhw:RN87_07310

9. 5,10-Methylenetetrahydrofolate:glycine hydroxymethyltransferase (rxn00692_c), EC 2.1.2.1
   5-10-Methylenetetrahydrofolate + H2O + Glycine <=> L-Serine + Tetrahydrofolate  (cytosol)

10. L-Serine Ammonia-Lyase (rxn32961_c), EC 4.2.1.13, 4.3.1.17, 4.3.1.19
   L-Serine => NH3 + Pyruvate  (cytosol)
   Genes: fhw:RN87_01980 or fhw:RN87_08525 or fhw:RN87_04700

11. Tryptophan Synthase (rxn33994_c), EC 4.2.1.20
   L-Serine + Indoleglycerol phosphate <=> H2O + L-Tryptophan + Glyceraldehyde3-phosphate  (cytosol)
   Genes: fhw:RN87_10065

12. Cdp-Diacylglycerol:L-Serine 3-Phosphatidyltransferase (rxn06044_c), EC 2.7.8.8
   L-Serine + CDP-diacylglycerol <=> CMP + H+ + ps_BS  (cytosol)
   Genes: fhw:RN87_07845

13. L-O-Phosphoserine phosphohydrolase (rxn30983_c), EC 3.1.3.3
   phosphoserine + H2O => Phosphate + L-Serine  (cytosol)
   Genes: btw:BF38_3256

14. Aspartate Kinase (rxn27724_c), EC 2.7.2.4
   ATP + L-Aspartate <=> ADP + 4-Phospho-L-aspartate  (cytosol)
   Genes: fhw:RN87_06600

15. D-Glycerate Dehydrogenase (rxn27943_c), EC 1.1.1.26, 1.1.1.29, 1.1.1.81
   NAD + Glycerate <=> Hydroxypyruvate + NADH + H+  (cytosol)
   Genes: fhw:RN87_06905

16. Creatine amidinohydrolase (rxn01142_c), EC 3.5.3.3
   Creatine + H2O => Urea + Sarcosine  (cytosol)
   Genes: cfn:CFAL_02435

17. SARCOX-RXN (rxn31075_c), EC 1.5.3.1
   Sarcosine + H2O + O2 => Formaldehyde + H2O2 + Glycine  (cytosol)
   Genes: ctc:CTC_02435

Genes: fhw:RN87_06595, hsw:Hsw_PA0101, fhw:RN87_06585, fhw:RN87_06785, kci:CKCE_0405, fhw:RN87_06580, fhw:RN87_06590, fln:FLA_4340, fhw:RN87_01980, fhw:RN87_04700, fhw:RN87_08525, fhw:RN87_10065, fhw:RN87_07310, ctc:CTC_02435, btw:BF38_3256, fhw:RN87_07845, fhw:RN87_06600, fhw:RN87_06905, cfn:CFAL_02435